One subsystem of EMBL GEMs Marinobacter hydrocarbonoclasticus ATCC 49840, a genome-scale metabolic model of Marinobacter hydrocarbonoclasticus ATCC 49840: 4 reactions and 2 genes.
The model file names no subsystems; reactions are grouped by the subsystem or pathway that their identifiers have in BiGG, VMH, KEGG or MetaCyc, so a group may be only a fragment of its pathway.

1. Nicotinate-mononucleotide adenylyltransferase, EC 6.3.5.1
   ATP + Deamino-NAD+ + L-Glutamine + H2O → AMP + L-Glutamate + H+ + NAD+ + Diphosphate  (cytosol)
   Genes: MARHY_RS03590 [WP_014420608_1]

2. Nicotinamide ribonucleotide phosphohydrolase, EC 3.1.3.5
   H2O + NMN → Phosphate + N Ribosylnicotinamide C11H15N2O5  (cytosol)
   Genes: sucC [WP_011784665_1]

3. Nucleotide phosphatase, EC 2.4.2.1
   H+ + Nicotinate + Alpha-D-Ribose 1-phosphate → Phosphate + Nicotinate D-ribonucleoside  (cytosol)

4. Nicotinate D-ribonucleotide synthase (ATP), EC 2.7.1.173
   ATP + Nicotinate D-ribonucleoside → ADP + H+ + Nicotinate D-ribonucleotide  (cytosol)
   Genes: sucC [WP_011784665_1]

Subsystem: NAD Metabolism